DTTP biosynthesis in Anolis carolinensis

Class: Pyrimidine metabolism. Proteins placed by automatic annotation (unreviewed entries).

Member: thymidylate synthase (EC 2.1.1.45). Genes: tyms (G1KHU7)
  dUMP + (6R)-5,10-methylene-5,6,7,8-tetrahydrofolate = 7,8-dihydrofolate + dTMP [RHEA:12104]
